Organism: Setaria italica
Source: MapMan bin assignment (PLAZA 5.0)

Deadenylase component (2):
Seita.9G260900, Seita.9G527700

Scaffold component NOT1 (2):
Seita.9G325500, Seita.9G577600

Component NOT2 (2):
Seita.3G200000, Seita.1G342100

Component NOT3/5 (1):
Seita.9G152800

Component NOT4 (3):
Seita.6G218200 Seita.6G218300 Seita.5G147300

MapMan bin: RNA processing > RNA surveillance > mRNA deadenylation-dependent decay > mRNA deadenylation > CCR4-NOT complex
Identifier: 16.4.2.1.2
Parent bin: RNA processing > RNA surveillance > mRNA deadenylation-dependent decay > mRNA deadenylation
Child terms with annotated genes: RNA processing > RNA surveillance > mRNA deadenylation-dependent decay > mRNA deadenylation > CCR4-NOT complex > deadenylase component CCR4 (2); RNA processing > RNA surveillance > mRNA deadenylation-dependent decay > mRNA deadenylation > CCR4-NOT complex > scaffold component NOT1 (2); RNA processing > RNA surveillance > mRNA deadenylation-dependent decay > mRNA deadenylation > CCR4-NOT complex > component NOT2 (2); RNA processing > RNA surveillance > mRNA deadenylation-dependent decay > mRNA deadenylation > CCR4-NOT complex > component NOT3/5 (1); RNA processing > RNA surveillance > mRNA deadenylation-dependent decay > mRNA deadenylation > CCR4-NOT complex > component NOT4 (3)
